Organism: Olea europaea
Source: MapMan bin assignment (PLAZA 5.0)

Genes assigned to this bin (2):
- Oeu036873.1
- Oeu060814.1

MapMan bin: Cell cycle organisation > mitosis and meiosis > meiotic recombination > meiotic initiation > homolog pairing factor (ASY1)
Identifier: 13.3.5.1.4
Parent bin: Cell cycle organisation > mitosis and meiosis > meiotic recombination > meiotic initiation
